A KEGG organism pathway
Organism: Yersinia pestis CO92 (biovar Orientalis) (Prokaryotes > Bacteria > Enterobacteria > Yersinia)
Projected from a reference pathway through KEGG orthologs, so not all of it need apply to this organism.

Genes:
* rpsA (YPO1392): 30S ribosomal protein S1 [K02945]
* rpsB (YPO1044): 30S ribosomal protein S2 [K02967]
* rpsC (YPO0216): 30S ribosomal protein S3 [K02982]
* ramA (YPO0233): 30S ribosomal protein S4 [K02986]
* rpsE (YPO0226): 30S ribosomal protein S5 [K02988]
* rpsF (YPO3539): 30S ribosomal protein S6 [K02990]
* rpsG (YPO0201): 30S ribosomal protein S7 [K02992]
* rpsH (YPO0223): 30S ribosomal protein S8 [K02994]
* rpsI (YPO3562): 30S ribosomal protein S9 [K02996]
* nusE (YPO0209): 30S ribosomal protein S10 [K02946]
* rpsK (YPO0232): 30S ribosomal protein S11 [K02948]
* rpsl (YPO0200): 30S ribosomal protein S12 [K02950]
* rpsM (YPO0231): 30S ribosomal protein S13 [K02952]
* rpsN (YPO0222a): 30S ribosomal protein S14 [K02954]
* rpsO (YPO3493): 30S ribosomal protein S15 [K02956]
* rpsP (YPO3295): 30S ribosomal protein S16 [K02959]
* neaA (YPO0219): 30S ribosomal protein S17 [K02961]
* rpsR (YPO3537): 30S ribosomal protein S18 [K02963]
* rpsS (YPO0214): 30S ribosomal protein S19 [K02965]
* b0023 (YPO0472): 30S ribosomal protein S20 [K02968]
* rpsU (YPO0645): 30S ribosomal protein S21 [K02970]
* rplA (YPO3750): 50S ribosomal protein L1 [K02863]
* rplB (YPO0213): 50S ribosomal protein l2 [K02886]
* rplC (YPO0210): 50S ribosomal protein L3 [K02906]
* eryA (YPO0211): 50S ribosomal protein L4 [K02926]
* rplE (YPO0222): 50S ribosomal protein L5 [K02931]
* rplF (YPO0224): 50S ribosomal protein L6 [K02933]
* rplL (YPO3748): 50S ribosomal protein L7/L12 [K02935]
* rplI (YPO3536): 50S ribosomal protein L9 [K02939]
* rplJ (YPO3749): 50S ribosomal protein L10 [K02864]
* relC (YPO3751): 50S ribosomal protein L11 [K02867]
* rplM (YPO3563): 50S ribosomal protein L13 [K02871]
* rplN (YPO0220): 50S ribosomal protein L14 [K02874]
* rplO (YPO0228): 50S ribosomal protein L15 [K02876]
* rplP (YPO0217): 50S ribosomal protein L16 [K02878]
* rplQ (YPO0235): 50S ribosomal protein L17 [K02879]
* rplR (YPO0225): 50S ribosomal protein L18 [K02881]
* rplS (YPO3292): 50S ribosomal protein L19 [K02884]
* pdzA (YPO2430): 50S ribosomal protein L20 [K02887]
* rplU (YPO3512): 50S ribosomal protein L21 [K02888]
* eryB (YPO0215): 50S ribosomal protein L22 [K02890]
* rplW (YPO0212): 50S ribosomal protein L23 [K02892]
* rplX (YPO0221): 50S ribosomal protein L24 [K02895]
* rplY (YPO1264): 50S ribosomal protein L25 [K02897]
* rpmA (YPO3511): 50S ribosomal protein L27 [K02899]
* rpmB (YPO0050): 50S ribosomal protein L28 [K02902]
* rpmC (YPO0218): 50S ribosomal protein L29 [K02904]
* rpmD (YPO0227): 50S ribosomal protein L30 [K02907]
* rpmE (YPO0111): 50S ribosomal protein L31 [K02909]
* ykgM (YPO3134): putative ribosomal protein [K02909]
* rpmF (YPO1595): 50S ribosomal protein L32 [K02911]
* rpmG (YPO0051): 50S ribosomal protein L33 [K02913]
* rimA (YPO4100): 50S ribosomal protein L34 [K02914]
* rpmI (YPO2431): 50S ribosomal protein L35 [K02916]
* rpmJ (YPO0230): 50S ribosomal protein L36 [K02919]
* YPO3135: putative ribosomal protein L36 [K02919]
* 16S_rRNA (16S_rRNA-4): match to 16S_rRNA 1..1489 (EMBL:YPE16SA) [K01977]
* 16S_rRNA (16S_rRNA-6): match to 16S_rRNA 1..1489 (EMBL:YPE16SA) [K01977]
* 23S_rRNA (23S_rRNA-6): match to 23S_rRNA 1..2906 (Y. enterocolitica 23S EMBL:U77925) [K01980]
* 23S_rRNA (23S_rRNA-5): match to 23S_rRNA 1..2906 (Y. enterocolitica 23S EMBL:U77925) [K01980]
* 5S_rRNA (5S_rRNA-4): partial 5SrRNA lacking the first 100 bases. [K01985]

Name of this pathway: Ribosome - Yersinia pestis CO92 (biovar Orientalis)
KEGG pathway ype03010
Class: Genetic Information Processing > Translation
